# Bacterial secretion system - Terrirhizobium terrae
KEGG pathway asit03070
Organism: Terrirhizobium terrae (Prokaryotes > Bacteria > Alphaproteobacteria > Terrirhizobium)
Derived from the reference map by orthology, which does not show that the pathway is active here.
Class: Environmental Information Processing > Membrane transport

Genes
- secD (N7E02_24995): (GenBank) protein translocase subunit SecD [K12257]
- secE (N7E02_23850): (GenBank) preprotein translocase subunit SecE [K03073]
- secG (N7E02_25430): (GenBank) preprotein translocase subunit SecG [K03075]
- secY (N7E02_24025): (GenBank) preprotein translocase subunit SecY [K03076]
- yajC (N7E02_24570): (GenBank) preprotein translocase subunit YajC [K03210]
- yidC (N7E02_18060): (GenBank) membrane protein insertase YidC [K03217]
- secB (N7E02_15170): (GenBank) protein-export chaperone SecB [K03071]
- ffh (N7E02_13360): (GenBank) signal recognition particle protein [K03106; EC 3.6.5.4]
- N7E02_24530: twin-arginine translocase TatA/TatE family subunit [K03116]
- tatC (N7E02_24540): (GenBank) twin-arginine translocase subunit TatC [K03118]
- N7E02_03970: TrbC/VirB2 family protein [K03197]
- N7E02_03965: VirB3 family type IV secretion system protein [K03198]
- N7E02_03930: TrbG/VirB9 family P-type conjugative transfer protein [K03204]
- N7E02_03940: type IV secretion system protein [K03201]
- N7E02_03935: type IV secretion system protein [K03203]
- virB10 (N7E02_03925): (GenBank) type IV secretion system protein VirB10 [K03195]
- N7E02_03905: type IV secretory system conjugative DNA transfer family protein [K03205; EC 7.4.2.8]
- N7E02_11790: type VI secretion system tube protein Hcp [K11903]
- tssM (N7E02_11860): (GenBank) type VI secretion system membrane subunit TssM [K11891]
